Organism: Pectobacterium fontis. Proteins placed by automatic annotation (unreviewed entries).

Sub-pathway: D-glyceraldehyde 3-phosphate and acetaldehyde from 2-deoxy-alpha-D-ribose 1-phosphate
Step 2 of 2: deoxyribose-phosphate aldolase (EC 4.1.2.4). Genes: deoC (OI69_12485, A0A7V8IHP2)
  2-deoxy-D-ribose 5-phosphate = D-glyceraldehyde 3-phosphate + acetaldehyde [RHEA:12821]

Pathway: 2-deoxy-D-ribose 1-phosphate degradation (carbohydrate degradation) in Pectobacterium fontis.
